Organism: Dissulfuribacter thermophilus. Proteins placed by automatic annotation (unreviewed entries).

Sub-pathway: 1-deoxy-D-xylulose 5-phosphate from D-glyceraldehyde 3-phosphate and pyruvate
Step 1 of 1: 1-deoxy-D-xylulose-5-phosphate synthase (EC 2.2.1.7). Genes: dxs (DBT_0494, A0A1B9F7Y2)
  D-glyceraldehyde 3-phosphate + pyruvate + H(+) = 1-deoxy-D-xylulose 5-phosphate + CO2 [RHEA:12605]

Pathway: 1-deoxy-D-xylulose 5-phosphate biosynthesis (metabolic intermediate biosynthesis) in Dissulfuribacter thermophilus.
